Abscisic acid homeostasis

Organism: Pisum sativum
Source: Plant Reactome R-PSA-9608520; GO: abscisic acid homeostasis (GO:1902265)

Inferred computationally, by protein orthology, from the curated rice pathway; names of forms and residue numbers follow that pathway's proteins.

Parent pathway: Hormone signaling, transport, and metabolism
Sub-pathways:
- Abscisic acid biosynthesis

Members (sub-pathways included) (7): Psat0s2541g0080, Psat0s2541g0120, Psat1g001480, Psat2g023520, Psat2g023560, Psat5g215280, Psat7g081800